Organism: Musa acuminata
Source: BananaCyc enzyme list, placed on PMN pathways by enzyme name (computationally predicted pathway/genome database)

Steps:
1. (3S)-2,3-epoxy-2,3-dihydrosqualene => cycloartenol (EC 5.4.99.8)
   enzyme: cycloartenol synthase, encoded by MA07_G15690

Genes (1): MA07_G15690

The pathway described above is: cycloartenol biosynthesis

Identifier: PWY-8028
Pathway class: Sterol Biosynthesis; Triterpenoid Biosynthesis
Linked pathways: cycloartenol -> ergosterol biosynthesis II; (3S)-2,3-epoxy-2,3-dihydrosqualene -> epoxysqualene biosynthesis
Evidence in the reference record: experimental
References: PMID 18154734

Summary (from the reference record of this pathway):
Oxidosqualene cyclases (OSCs) are among the most conserved sterol bosynthetic enzymes at the sequence level, and homologues have been detected in all species capable of sterol synthesis. There are two main types of sterols-producing OSCs based on the end product of the cyclization: EC 5.4.99.7, lanosterol synthase, which is found in animals, fungi, choanozoa, trypanosomatids, dinoflagellates, and some bacteria such as Methylococcus capsulatus; and EC 5.4.99.8, cycloartenol synthase, which is found in higher plants, red and green algae, amoebozoa, diatoms, euglenids, heterolobosea and some bacteria such as Stigmatella aurantiaca (see cycloartenol biosynthesis) [PMID 12519197, 24596261]. A rare third type is EC 5.4.99.47, parkeol synthase [PMID 21526825]. The reaction catalyzed by OSCs is remarkably complex [PMID 16754609]. The key steps in the cyclization include: 1. Positioning of squalene 2,3-epoxide in a prefolded configuration within the active site. 2. Protonation of the epoxide group by a catalytic acid. 3. Ring formation, during which cation intermediates are stabilized by cation–π interactions with aromatic residues of the active site, followed by migration of the cation out to C20. 4. Skeletal rearrangement via hydride- and methyl-shifts (largely spontaneous) as the proton migrates back to a region of high π-electron density around the B/C rings. 5. Deprotonation by basic residues to quench the final protosteryl cation; the position of the deprotonation determines the OSC product (lanosterol versus cycloartenol). It has been proposed that the ancestral sterol biosynthesis pathway produced cycloartenol as a final product, and that the evolution of the pathway beyond cycloartenol took place only as a result of the rising concentrations of oxygen in the atmosphere following the onset of photosynthesis [PMID 9383366].
